Polyunsaturated fatty acid biosynthesis in Anser brachyrhynchus

Class: Lipid metabolism. Proteins placed by automatic annotation (unreviewed entries).

Member: very-long-chain 3-oxoacyl-CoA synthase (EC 2.3.1.199). Genes: ELOVL2 (A0A8B9C6Y7)
  a very-long-chain acyl-CoA + malonyl-CoA + H(+) = a very-long-chain 3-oxoacyl-CoA + CO2 + CoA [RHEA:32727]
Member: very-long-chain 3-oxoacyl-CoA synthase (EC 2.3.1.199). Genes: ELOVL5 (A0A8B9B8F5)
  a very-long-chain acyl-CoA + malonyl-CoA + H(+) = a very-long-chain 3-oxoacyl-CoA + CO2 + CoA [RHEA:32727]
  (5Z,8Z,11Z,14Z)-eicosatetraenoyl-CoA + malonyl-CoA + H(+) = (7Z,10Z,13Z,16Z)-3-oxodocosatetraenoyl-CoA + CO2 + CoA [RHEA:36475]
  (9Z,12Z)-octadecadienoyl-CoA + malonyl-CoA + H(+) = (11Z,14Z)-3-oxoicosa-11,14-dienoyl-CoA + CO2 + CoA [RHEA:36503]
  (9Z,12Z,15Z)-octadecatrienoyl-CoA + malonyl-CoA + H(+) = (11Z,14Z,17Z)-3-oxoeicosatrienoyl-CoA + CO2 + CoA [RHEA:36523]
  (9Z)-octadecenoyl-CoA + malonyl-CoA + H(+) = 3-oxo-(11Z)-eicosenoyl-CoA + CO2 + CoA [RHEA:36511]
  (11Z)-octadecenoyl-CoA + malonyl-CoA + H(+) = 3-oxo-(13Z)-eicosenoyl-CoA + CO2 + CoA [RHEA:39679]
  (6Z,9Z,12Z)-octadecatrienoyl-CoA + malonyl-CoA + H(+) = 3-oxo-(8Z,11Z,14Z)-eicosatrienoyl-CoA + CO2 + CoA [RHEA:35379]
  (9Z)-hexadecenoyl-CoA + malonyl-CoA + H(+) = 3-oxo-(11Z)-octadecenoyl-CoA + CO2 + CoA [RHEA:39675]
  (6Z,9Z,12Z,15Z)-octadecatetraenoyl-CoA + malonyl-CoA + H(+) = 3-oxo-(8Z,11Z,14Z,17Z)-eicosatetraenoyl-CoA + CO2 + CoA [RHEA:35391]
Member: very-long-chain 3-oxoacyl-CoA synthase (EC 2.3.1.199). Genes: ELOVL5 (A0A8B9B8F8)
  a very-long-chain acyl-CoA + malonyl-CoA + H(+) = a very-long-chain 3-oxoacyl-CoA + CO2 + CoA [RHEA:32727]
  (5Z,8Z,11Z,14Z)-eicosatetraenoyl-CoA + malonyl-CoA + H(+) = (7Z,10Z,13Z,16Z)-3-oxodocosatetraenoyl-CoA + CO2 + CoA [RHEA:36475]
  (9Z,12Z)-octadecadienoyl-CoA + malonyl-CoA + H(+) = (11Z,14Z)-3-oxoicosa-11,14-dienoyl-CoA + CO2 + CoA [RHEA:36503]
  (9Z,12Z,15Z)-octadecatrienoyl-CoA + malonyl-CoA + H(+) = (11Z,14Z,17Z)-3-oxoeicosatrienoyl-CoA + CO2 + CoA [RHEA:36523]
  (9Z)-octadecenoyl-CoA + malonyl-CoA + H(+) = 3-oxo-(11Z)-eicosenoyl-CoA + CO2 + CoA [RHEA:36511]
  (11Z)-octadecenoyl-CoA + malonyl-CoA + H(+) = 3-oxo-(13Z)-eicosenoyl-CoA + CO2 + CoA [RHEA:39679]
  (9Z)-hexadecenoyl-CoA + malonyl-CoA + H(+) = 3-oxo-(11Z)-octadecenoyl-CoA + CO2 + CoA [RHEA:39675]
  (6Z,9Z,12Z)-octadecatrienoyl-CoA + malonyl-CoA + H(+) = 3-oxo-(8Z,11Z,14Z)-eicosatrienoyl-CoA + CO2 + CoA [RHEA:35379]
  (6Z,9Z,12Z,15Z)-octadecatetraenoyl-CoA + malonyl-CoA + H(+) = 3-oxo-(8Z,11Z,14Z,17Z)-eicosatetraenoyl-CoA + CO2 + CoA [RHEA:35391]
Member: very-long-chain 3-oxoacyl-CoA synthase (EC 2.3.1.199). Genes: ELOVL5 (A0A8B9B8E8)
  a very-long-chain acyl-CoA + malonyl-CoA + H(+) = a very-long-chain 3-oxoacyl-CoA + CO2 + CoA [RHEA:32727]
  (5Z,8Z,11Z,14Z)-eicosatetraenoyl-CoA + malonyl-CoA + H(+) = (7Z,10Z,13Z,16Z)-3-oxodocosatetraenoyl-CoA + CO2 + CoA [RHEA:36475]
  (9Z)-octadecenoyl-CoA + malonyl-CoA + H(+) = 3-oxo-(11Z)-eicosenoyl-CoA + CO2 + CoA [RHEA:36511]
  (9Z,12Z,15Z)-octadecatrienoyl-CoA + malonyl-CoA + H(+) = (11Z,14Z,17Z)-3-oxoeicosatrienoyl-CoA + CO2 + CoA [RHEA:36523]
  (9Z,12Z)-octadecadienoyl-CoA + malonyl-CoA + H(+) = (11Z,14Z)-3-oxoicosa-11,14-dienoyl-CoA + CO2 + CoA [RHEA:36503]
  (11Z)-octadecenoyl-CoA + malonyl-CoA + H(+) = 3-oxo-(13Z)-eicosenoyl-CoA + CO2 + CoA [RHEA:39679]
  (6Z,9Z,12Z,15Z)-octadecatetraenoyl-CoA + malonyl-CoA + H(+) = 3-oxo-(8Z,11Z,14Z,17Z)-eicosatetraenoyl-CoA + CO2 + CoA [RHEA:35391]
  (6Z,9Z,12Z)-octadecatrienoyl-CoA + malonyl-CoA + H(+) = 3-oxo-(8Z,11Z,14Z)-eicosatrienoyl-CoA + CO2 + CoA [RHEA:35379]
  (9Z)-hexadecenoyl-CoA + malonyl-CoA + H(+) = 3-oxo-(11Z)-octadecenoyl-CoA + CO2 + CoA [RHEA:39675]
Other members. Genes: FADS1 (A0A8B9BLA4), FADS3 (A0A8B9BLB0), ENSABRG00000019905.1 (A0A8B9CQP2), ENSABRG00000019898.1 (A0A8B9CSK9)
